GDP-mannose metabolism

Organism: Zea mays ver5
Source: Plant Reactome R-ZMY-1119628

Inferred computationally, by protein orthology, from the curated rice pathway; names of forms and residue numbers follow that pathway's proteins.

Part of: Carbohydrate metabolism

Steps in order:

Step 1. Mannokinase
Reaction: Man + ATP -> Man6P + ADP
Compartment: cytosol
Catalyst: Mannokinase, mannokinase activity (EC 2.7.1.7)
Where:
  Man = D-mannopyranose
  Man6P = D-mannopyranose 6-phosphate(2-)
  Mannokinase = any of Homologues of hexokinase 3 (LOC_OS01G71320), Zm00001eb285110
  Homologues of hexokinase 3 (LOC_OS01G71320) = any of Zm00001eb363200, Zm00001eb141560
Leads to: step 3, step 2
Leads on, in another pathway, to: mannose-6-phosphate->fructose-6-phosphate (in Mannose degradation)

Step 2. Conversion of F6P to M6P
Reaction: Fru(6)P -> Man6P
Compartment: cytosol
Catalyst: Homologues of mannose-6-phosphate isomerase, mannose-6-phosphate isomerase activity (EC 5.3.1.8)
Where:
  Fru(6)P = beta-D-fructofuranose 6-phosphate(2-)
  Homologues of mannose-6-phosphate isomerase = any of Zm00001eb335030, Zm00001eb125530
Follows, from another pathway: Conversion of G6P to F6P (in Ascorbate biosynthesis)
Leads to: step 3

Step 3. Conversion of M6P to M1P
Reaction: Man6P -> alpha-D-mannose 1-phosphate
Compartment: cytosol
Catalyst: Zm00001eb065790, phosphomannomutase activity (EC 5.4.2.8)
Leads on, in another pathway, to: Conversion of M1P to GDP-mannose (in Ascorbate biosynthesis)

Members (6): Zm00001eb065790, Zm00001eb125530, Zm00001eb141560, Zm00001eb285110, Zm00001eb335030, Zm00001eb363200